# Photosynthesis > photophosphorylation > chlororespiration > NADH dehydrogenase-like (NDH) complex > assembly and maintenance > ndhA-specific mRNA splicing factor

Organism: Asparagus officinalis
Source: MapMan bin assignment (PLAZA 5.0)

Genes assigned to this bin (1):
- evm.TU.AsparagusV1_08.2453.V1.1

Identifier: 1.1.8.1.6.1
Parent bin: Photosynthesis > photophosphorylation > chlororespiration > NADH dehydrogenase-like (NDH) complex > assembly and maintenance
